Pentose phosphate pathway in Pikeienuella piscinae

Class: Carbohydrate degradation. Proteins placed by automatic annotation (unreviewed entries).

Sub-pathway: D-ribose 5-phosphate from D-ribulose 5-phosphate (non-oxidative stage)
Step 1 of 1: ribose-5-phosphate isomerase (EC 5.3.1.6). Genes: rpiA (G5B40_01950, A0A7L5BSR9)
  aldehydo-D-ribose 5-phosphate = D-ribulose 5-phosphate [RHEA:14657]

Sub-pathway: D-glyceraldehyde 3-phosphate and beta-D-fructose 6-phosphate from D-ribose 5-phosphate and D-xylulose 5-phosphate (non-oxidative stage)
Step 2 of 3: transaldolase (EC 2.2.1.2). Genes: fsa (G5B40_17845, A0A7M3T555)
  D-sedoheptulose 7-phosphate + D-glyceraldehyde 3-phosphate = D-erythrose 4-phosphate + beta-D-fructose 6-phosphate [RHEA:17053]

Sub-pathway: D-ribulose 5-phosphate from D-glucose 6-phosphate (oxidative stage)
Step 1 of 3: glucose-6-phosphate dehydrogenase (NADP(+)) (EC 1.1.1.49); glucose-6-phosphate dehydrogenase [NAD(P)(+)] (EC 1.1.1.363). Genes: zwf (G5B40_07075, A0A7L5BU28)
  D-glucose 6-phosphate + NADP(+) = 6-phospho-D-glucono-1,5-lactone + NADPH + H(+) [RHEA:15841]
Step 2 of 3: 6-phosphogluconolactonase (EC 3.1.1.31). Genes: pgl (G5B40_07070, A0A7L5BZC4)
  6-phospho-D-glucono-1,5-lactone + H2O = 6-phospho-D-gluconate + H(+) [RHEA:12556]
Step 3 of 3: phosphogluconate dehydrogenase (NADP(+)-dependent, decarboxylating) (EC 1.1.1.44). Genes: gndA (G5B40_18050, A0A7M3T592)
  6-phospho-D-gluconate + NADP(+) = D-ribulose 5-phosphate + CO2 + NADPH [RHEA:10116]
